A KEGG organism pathway
Organism: Charadrius vociferus (killdeer) (Eukaryotes > Animals > Birds > other Neoaves)
Genes are placed on KEGG's reference pathway by orthology. The organism may not use every step.

Genes:
  NPC1 (104287922): Niemann-Pick C1 protein [K12385]
  CHRNA1 (104294870): acetylcholine receptor subunit alpha isoform X1 [K04803]
  NCAM2 (104283808): neural cell adhesion molecule 2 [K06491]
  NCAM1 (104284184): neural cell adhesion molecule 1 [K06491]
  NGFR (104292795): LOW QUALITY PROTEIN: tumor necrosis factor receptor superfamily member 16 [K02583]
  104296008: hepatic lectin-like [K06563]

Name of this pathway: Virion - Ebolavirus, Lyssavirus and Morbillivirus - Charadrius vociferus (killdeer)
KEGG pathway cvf03265
Class: Genetic Information Processing > Information processing in viruses
